Lipopolysaccharide biosynthesis in Thermosulfurimonas dismutans

Class: Bacterial outer membrane biogenesis. Proteins placed by automatic annotation (unreviewed entries).

Member: 3-deoxy-8-phosphooctulonate synthase (EC 2.5.1.55). Genes: kdsA (TDIS_0852, A0A179D530)
  D-arabinose 5-phosphate + phosphoenolpyruvate + H2O = 3-deoxy-alpha-D-manno-2-octulosonate-8-phosphate + phosphate [RHEA:14053]
